Pathway: Ribosome biogenesis in eukaryotes - Acidithiobacillus ferriphilus
KEGG pathway afp03008
Organism: Acidithiobacillus ferriphilus (Prokaryotes > Bacteria > other Pseudomonadota > Acidithiobacillus)
Genes are placed on KEGG's reference pathway by orthology. The organism may not use every step.
Class: Genetic Information Processing > Translation

Genes
  rnc (K1Y48_11075): ribonuclease III [K03685; EC 3.1.26.3]
  orn (K1Y48_01465): oligoribonuclease [K13288; EC 3.1.-.-]
